AGORA2 Bacteroides intestinalis 341 DSM 17393: Methionine and cysteine metabolism
Organism: Bacteroides intestinalis 341 DSM 17393
13 reactions and 19 genes.

- S-Adenosyl-L-homocysteine + H2O ⇌ Adenosine + L-homocysteine in the cytosol. Adenosylhomocysteinase (EC 3.3.1.1), encoded by 471870.8.peg.1481. MetaNetX MNXR578.
- O-Acetyl-L-homoserine + Reduced thioredoxin + thiosulfate(2-) ⇌ Acetate + H+ + L-homocysteine + Sulfite + Oxidized thioredoxin in the cytosol. O-Acetyl-L-homoserine acetate-lyase (EC 2.5.1.49), encoded by 471870.8.peg.2829 or 471870.8.peg.4632. MetaNetX MNXR93985.
- O-Acetyl-L-serine + Reduced thioredoxin + thiosulfate(2-) ⇌ Acetate + L-cysteine + H+ + Sulfite + Oxidized thioredoxin in the cytosol. cysteine synthase (Thiosulfate) (EC 2.5.1.47), encoded by 471870.8.peg.3063 or 471870.8.peg.924. MetaNetX MNXR82091.
- L-Methionine Sulfoxide + Reduced thioredoxin ⇌ H2O + L-methionine + Oxidized thioredoxin in the cytosol. L-methionine-S-oxide reductase, reversible (EC 1.8.4.13, 1.8.4.14), encoded by 471870.8.peg.4614. MetaNetX MNXR83306.
- ATP + H2O + L-methionine → S-Adenosyl-L-methionine + phosphate + Diphosphate in the cytosol. Methionine Adenosyltransferase (EC 2.5.1.6), encoded by 471870.8.peg.962. Rhea 21083; KEGG R00177; MetaNetX MNXR101407.
- L-homocysteine + L-serine → L-cystathionine + H2O in the cytosol. Cystathionine Beta-Synthase (EC 4.2.1.22), encoded by 471870.8.3063_5.peg or 471870.8.924_5.peg. Rhea 10115; KEGG R01290; MetaNetX MNXR97019.
- 5-Methyltetrahydrofolate + L-homocysteine → H+ + L-methionine + 5,6,7,8-Tetrahydrofolate in the cytosol. Methionine Synthase (EC 2.1.1.13), encoded by 471870.8.2714.peg or 471870.8.2800.peg. Rhea 11175; KEGG R00946; MetaNetX MNXR101481.
- S-Adenosyl-L-homocysteine + H2O ⇌ Adenine + S-Ribosyl-L-homocysteine in the cytosol. S-adenosylhomocysteine nucleosidase reversible (EC 3.2.2.9), encoded by 471870.8.peg.3849. MetaNetX MNXR579.
- L-homoserine + Succinyl-CoA → CoA + O-Succinyl-L-homoserine in the cytosol. homoserine O-succinyltransferase (EC 2.3.1.46), encoded by 471870.8.4556.peg. MetaNetX MNXR3051.
- Hydrogen sulfide + O-Succinyl-L-homoserine → H+ + L-homocysteine + Succinate in the cytosol. O-succinylhomoserine lyase (H2S), irreversible (EC 4.2.99.9), encoded by 471870.8.peg.2829 or 471870.8.peg.4632. MetaNetX MNXR32404.
- Acetyl-CoA + L-serine → O-Acetyl-L-serine + CoA in the cytosol. Serine acetyltransferase (EC 2.3.1.30), encoded by 471870.8.1827_4.peg or 471870.8.2055_4.peg or 471870.8.3452_4.peg or 471870.8.3560_4.peg or 471870.8.925_1.peg. MetaNetX MNXR4808.
- O-Acetyl-L-serine + Hydrogen sulfide → Acetate + L-cysteine + H+ in the cytosol. cysteine synthase (EC 2.5.1.47), encoded by 471870.8.3063_5.peg or 471870.8.924_5.peg. MetaNetX MNXR30965.
- L-serine → Ammonium + Pyruvate in the cytosol. L-Serine Ammonia-Lyase Ec:4.3.1.17, encoded by 471870.8.peg.3616. MetaNetX MNXR84190.